Base excision repair - Pseudomonas vanderleydeniana
KEGG pathway pvw03410
Organism: Pseudomonas vanderleydeniana (Prokaryotes > Bacteria > other Gammaproteobacteria > Pseudomonas)
Genes are placed on KEGG's reference pathway by orthology. The organism may not use every step.
Class: Genetic Information Processing > Replication and repair

Genes
  nth (HU752_026840): endonuclease III [K10773; EC 3.2.2.-, 4.2.99.18]
  ung (HU752_007150): uracil-DNA glycosylase [K03648; EC 3.2.2.27]
  mutY (HU752_002620): A/G-specific adenine glycosylase [K03575; EC 3.2.2.31]
  HU752_004540: DNA-3-methyladenine glycosylase [K03652; EC 3.2.2.21]
  mutM (HU752_030865): bifunctional DNA-formamidopyrimidine glycosylase/DNA-(apurinic or apyrimidinic site) lyase [K10563; EC 3.2.2.23, 4.2.99.18]
  HU752_005375: helix-turn-helix domain-containing protein [K13529; EC 3.2.2.21]
  tag (HU752_001120): DNA-3-methyladenine glycosylase I [K01246; EC 3.2.2.20]
  xth (HU752_000185): exodeoxyribonuclease III [K01142; EC 3.1.11.2]
  xthA (HU752_023195): exodeoxyribonuclease III [K01142; EC 3.1.11.2]
  polA (HU752_001450): DNA polymerase I [K02335; EC 2.7.7.7]
  recJ (HU752_006620): single-stranded-DNA-specific exonuclease RecJ [K07462; EC 3.1.-.-]
  ligA (HU752_009975): NAD-dependent DNA ligase LigA [K01972; EC 6.5.1.2]
  ligB (HU752_030485): NAD-dependent DNA ligase LigB [K01972; EC 6.5.1.2]
